Organism: Pseudomonas azotoformans. Proteins placed by automatic annotation (unreviewed entries).

Sub-pathway: GMP from XMP (L-Gln route)
Step 1 of 1: GMP synthase (glutamine-hydrolyzing) (EC 6.3.5.2). Genes: guaA (BLL37_00825, A0A1V2JR41)
  XMP + L-glutamine + ATP + H2O = GMP + L-glutamate + AMP + diphosphate + 2 H(+) [RHEA:11680]

Pathway: GMP biosynthesis (purine metabolism) in Pseudomonas azotoformans.
